A KEGG organism pathway
Organism: Malaciobacter mytili (Prokaryotes > Bacteria > Campylobacterota > Malaciobacter)
The steps and any description are KEGG's general ones. This genome's genes are matched to them by orthology.

Genes:
AMYT_2245: collagenase-like peptidase, U32 family [K08303; EC 3.4.-.-]

This pathway is Epithelial cell signaling in Helicobacter pylori infection - Malaciobacter mytili.
KEGG pathway amyt05120
Class: Human Diseases > Infectious disease: bacterial
